Organism: Nocardioides caeni. Proteins placed by automatic annotation (unreviewed entries).

Sub-pathway: L-valine from pyruvate
Step 1 of 4: acetolactate synthase (EC 2.2.1.6). Genes: ilvN (E9934_04905, A0A4S8NLC1), E9934_04910 (A0A4S8NLQ9)
  2 pyruvate + H(+) = (2S)-2-acetolactate + CO2 [RHEA:25249]
Step 2 of 4: ketol-acid reductoisomerase (NADP(+)) (EC 1.1.1.86); ketol-acid reductoisomerase [NAD(P)(+)] (EC 1.1.1.383). Genes: ilvC (E9934_04900, A0A4V6T619)
  (2R)-2,3-dihydroxy-3-methylbutanoate + NADP(+) = (2S)-2-acetolactate + NADPH + H(+) [RHEA:22068]
  (2R,3R)-2,3-dihydroxy-3-methylpentanoate + NADP(+) = (S)-2-ethyl-2-hydroxy-3-oxobutanoate + NADPH + H(+) [RHEA:13493]
Step 3 of 4: dihydroxy-acid dehydratase (EC 4.2.1.9). Genes: ilvD (E9934_04940, A0A4S8NLE5), ilvD (E9934_04935, A0A4S8NNG9)
  (2R)-2,3-dihydroxy-3-methylbutanoate = 3-methyl-2-oxobutanoate + H2O [RHEA:24809]
  (2R,3R)-2,3-dihydroxy-3-methylpentanoate = (S)-3-methyl-2-oxopentanoate + H2O [RHEA:27694]
Step 4 of 4: branched-chain-amino-acid transaminase (EC 2.6.1.42). Genes: E9934_04760 (A0A4S8NMV4)
  L-leucine + 2-oxoglutarate = 4-methyl-2-oxopentanoate + L-glutamate [RHEA:18321]
  L-isoleucine + 2-oxoglutarate = (S)-3-methyl-2-oxopentanoate + L-glutamate [RHEA:24801]
  L-valine + 2-oxoglutarate = 3-methyl-2-oxobutanoate + L-glutamate [RHEA:24813]

Pathway: L-valine biosynthesis (amino-acid biosynthesis) in Nocardioides caeni.
